Organism: Spelaeicoccus albus. Proteins placed by automatic annotation (unreviewed entries).

Sub-pathway: AMP from IMP
Step 1 of 2: adenylosuccinate synthase (EC 6.3.4.4). Genes: purA (BJY26_000460, A0A7Z0A824)
  IMP + L-aspartate + GTP = N(6)-(1,2-dicarboxyethyl)-AMP + GDP + phosphate + 2 H(+) [RHEA:15753]
Step 2 of 2: adenylosuccinate lyase (EC 4.3.2.2). Genes: BJY26_000697 (A0A7Z0AA44)
  N(6)-(1,2-dicarboxyethyl)-AMP = fumarate + AMP [RHEA:16853]
  (2S)-2-[5-amino-1-(5-phospho-beta-D-ribosyl)imidazole-4-carboxamido]succinate = 5-amino-1-(5-phospho-beta-D-ribosyl)imidazole-4-carboxamide + fumarate [RHEA:23920]

Pathway: AMP biosynthesis via de novo pathway (purine metabolism) in Spelaeicoccus albus.
